Dolichyl-diphosphooligosaccharide biosynthesis

Organism: Oryza australiensis
Source: Plant Reactome R-OAU-1119573; GO: oligosaccharide biosynthetic process (GO:0009312)

Inferred computationally, by protein orthology, from the curated rice pathway; names of forms and residue numbers follow that pathway's proteins.

Part of: Carbohydrate metabolism

Steps, following the curated links (steps without a link are placed after those that make their inputs):

Step 1. (mannosyl)8-(N-acetylglucosaminyl)2-diphosphodolichol+dolichyl beta-D-mannosyl phosphate->(mannosyl)9-(N-acetylglucosaminyl)2-diphosphodolichol+dolichyl-phosphate
Inputs: (mannosyl)8-(N-acetylglucosaminyl)2-diphosphodolichol + dolichyl beta-D-mannosyl phosphate
Outputs: (mannosyl)9-(N-acetylglucosaminyl)2-diphosphodolichol + dolichyl-phosphate
Location: cytosol
Enzyme or catalyst: Mannosyltransferase II
Where:
  Mannosyltransferase II = any of Homologues of GPI mannosyltransferase 1 (LOC_OS03G46750.1), Homologues of Alg9-like mannosyltransferase protein (LOC_OS01G39810.1)
  Homologues of GPI mannosyltransferase 1 (LOC_OS03G46750.1) = any of AuLcomp105715_c0_seq2, AuLcomp105715_c0_seq1
  Homologues of Alg9-like mannosyltransferase protein (LOC_OS01G39810.1) = any of AuLcomp321947_c0_seq1, AuLcomp320471_c0_seq1
Next: step 2

Step 2. (mannosyl)9-(N-acetylglucosaminyl)2-diphosphodolichol+dolichyl beta-D-glucosyl phosphate->glucosyl-(mannosyl)9-(N-acetylglucosaminyl)2-diphosphodolichol+dolichyl-phosphate
Inputs: (mannosyl)9-(N-acetylglucosaminyl)2-diphosphodolichol + DbGP
Outputs: glucosyl-(mannosyl)9-(N-acetylglucosaminyl)2-diphosphodolichol + dolichyl-phosphate
Location: cytosol
Enzyme or catalyst: Homologues of CSLA6 - cellulose synthase-like family A; mannan synthase (LOC_OS02G51060.1)
Where:
  DbGP = dolichyl beta-D-glucosyl phosphate
  Homologues of CSLA6 - cellulose synthase-like family A; mannan synthase (LOC_OS02G51060.1) = any of AuLcomp653375_c0_seq1, AuLcomp649196_c0_seq1, AuLcomp273666_c0_seq1, AuLcomp275077_c0_seq1, AuLcomp23705_c0_seq1, AuLcomp23705_c0_seq2
Next: step 3

Step 3. glucosyl-(mannosyl)9-(N-acetylglucosaminyl)2-diphosphodolichol+dolichyl beta-D-glucosyl phosphate->(glucosyl)2(mannosyl)9-(N-acetylglucosaminyl)2-diphosphodolichol+dolichyl-phosphate
Inputs: glucosyl-(mannosyl)9-(N-acetylglucosaminyl)2-diphosphodolichol + DbGP
Outputs: (glucosyl)2(mannosyl)9-(N-acetylglucosaminyl)2-diphosphodolichol + dolichyl-phosphate
Location: cytosol
Enzyme or catalyst: Homologues of CSLA6 - cellulose synthase-like family A; mannan synthase (LOC_OS02G51060.1)

Step 4. mannosyl-(N-acetylglucosaminyl)2-diphosphodolichol+GDP-D-mannose->(mannosyl)2-(N-acetylglucosaminyl)2-diphosphodolichol+GDP
Inputs: mannosyl-(N-acetylglucosaminyl)2-diphosphodolichol + GDP-Man
Outputs: (mannosyl)2-(N-acetylglucosaminyl)2-diphosphodolichol + GDP
Location: cytosol
Enzyme or catalyst: Mannosyltransferase II, GDP-Man:Man(1)GlcNAc(2)-PP-Dol alpha-1,3-mannosyltransferase activity (EC 2.4.1.132)
Where:
  GDP-Man = GDP-alpha-D-mannose(2-)
Next: step 5

Step 5. (mannosyl)2-(N-acetylglucosaminyl)2-diphosphodolichol+GDP-D-mannose->(mannosyl)3-(N-acetylglucosaminyl)2-diphosphodolichol+GDP
Inputs: (mannosyl)2-(N-acetylglucosaminyl)2-diphosphodolichol + GDP-Man
Outputs: (mannosyl)3-(N-acetylglucosaminyl)2-diphosphodolichol + GDP
Location: cytosol
Enzyme or catalyst: Mannosyltransferase II

Step 6. (mannosyl)6-(N-acetylglucosaminyl)2-diphosphodolichol+dolichyl beta-D-mannosyl phosphate->(mannosyl)7-(N-acetylglucosaminyl)2-diphosphodolichol+dolichyl-phosphate
Inputs: (mannosyl)6-(N-acetylglucosaminyl)2-diphosphodolichol + dolichyl beta-D-mannosyl phosphate
Outputs: (mannosyl)7-(N-acetylglucosaminyl)2-diphosphodolichol + dolichyl-phosphate
Location: cytosol
Enzyme or catalyst: Mannosyltransferase II

Step 7. UDP-N-acetylglucosamine--dolichyl-phosphate N-acetylglucosaminephosphotransferase
Inputs: dolichyl-phosphate + UDP-GlcNAc
Outputs: N-acetylglucosaminyl-diphosphodolichol + UMP
Location: cytosol
Enzyme or catalyst: Homologues of UDP-N-acetylglucosamine--dolichyl-phosphate N-acetylglucosaminephosphotransferase (LOC_OS07G46640.1), UDP-N-acetylglucosamine-dolichyl-phosphate N-acetylglucosaminephosphotransferase activity (EC 2.7.8.15)
Where:
  UDP-GlcNAc = UDP-N-acetyl-alpha-D-glucosamine(2-)
  UMP = uridine 5'-monophosphate(2-)
  Homologues of UDP-N-acetylglucosamine--dolichyl-phosphate N-acetylglucosaminephosphotransferase (LOC_OS07G46640.1) = any of AuLcomp44425_c0_seq1, AuLcomp489917_c0_seq1, AuLcomp488407_c0_seq1, AuLcomp44400_c0_seq1

Participating genes (14): AuLcomp105715_c0_seq1, AuLcomp105715_c0_seq2, AuLcomp23705_c0_seq1, AuLcomp23705_c0_seq2, AuLcomp273666_c0_seq1, AuLcomp275077_c0_seq1, AuLcomp320471_c0_seq1, AuLcomp321947_c0_seq1, AuLcomp44400_c0_seq1, AuLcomp44425_c0_seq1, AuLcomp488407_c0_seq1, AuLcomp489917_c0_seq1, AuLcomp649196_c0_seq1, AuLcomp653375_c0_seq1